Nitrate reduction (denitrification) in Microvirga guangxiensis

Class: Nitrogen metabolism. Proteins placed by automatic annotation (unreviewed entries).

Sub-pathway: dinitrogen from nitrate
Step 4 of 4: nitrous-oxide reductase (EC 1.7.2.4). Genes: nosZ (SAMN02927923_02970, A0A1G5K2J6)
  N2 + 2 Fe(III)-[cytochrome c] + H2O = nitrous oxide + 2 Fe(II)-[cytochrome c] + 2 H(+) [RHEA:43108]
